Protein glycosylation in Mycolicibacterium frederiksbergense

Class: Protein modification. Proteins placed by automatic annotation (unreviewed entries).

Other members. Genes: EXE63_21385 (A0A6H0S7L4)
